AGORA2 Bacteroides faecis ERR1203949: Lysine metabolism
Organism: Bacteroides faecis ERR1203949
5 reactions and 5 genes.

1. L,L-diaminopimelate aminotransferase, EC 2.6.1.83
   LL-2,6-Diaminoheptanedioate + 2-Oxoglutarate <-> L-glutamate + H2O + H+ + 2,3,4,5-Tetrahydrodipicolinate  (cytosol)
   Genes: ERR1203949.contigs.RAST.CDS.4640

2. diaminopimelate epimerase, EC 5.1.1.7
   LL-2,6-Diaminoheptanedioate <-> meso-2,6-Diaminoheptanedioate  (cytosol)
   Genes: ERR1203949.contigs.RAST.CDS.4639

3. diaminopimelate decarboxylase, EC 4.1.1.20
   meso-2,6-Diaminoheptanedioate + H+ -> CO2 + L-lysine  (cytosol)
   Genes: ERR1203949.contigs.RAST.CDS.3859 or ERR1203949.contigs.RAST.CDS.3823

4. Lysine 2,3-aminomutase (EC 5.4.3.2)
   L-lysine <-> (3S)-3,6-Diaminohexanoate  (cytosol)
   Genes: ERR1203949.contigs.RAST.CDS.1754

5. L-2-Amino-6-oxopimelate conversion to 2,3,4,5-Tetrahydrodipicolinate (spontaneous)
   L-2-Amino-6-oxopimelate -> H2O + H+ + 2,3,4,5-Tetrahydrodipicolinate  (cytosol)